L-tryptophan degradation via kynurenine pathway in Puccinia coronata f. sp. avenae

Class: Amino-acid degradation. Proteins placed by automatic annotation (unreviewed entries).

Sub-pathway: L-kynurenine from L-tryptophan
Step 2 of 2: arylformamidase (EC 3.5.1.9). Genes: PCANC_26128 (A0A2N5S672), PCANC_14853 (A0A2N5UI40), PCANC_18727 (A0A2N5V0B1)
  N-formyl-L-kynurenine + H2O = L-kynurenine + formate + H(+) [RHEA:13009]
